# Glyoxylate and dicarboxylate metabolism - Terrisporobacter hibernicus
KEGG pathway tem00630
Organism: Terrisporobacter hibernicus (Prokaryotes > Bacteria > Clostridia > Terrisporobacter)
The steps and any description are KEGG's general ones. This genome's genes are matched to them by orthology.
Only part of this genome's gene assignments is listed here.
Class: Metabolism > Carbohydrate metabolism

[Propanoyl-CoA metabolism, propanoyl-CoA => succinyl-CoA (module M00741, partly present)]
1. Propanoyl-CoA => (S)-Methylmalonyl-CoA. Reaction R01859.
2. (S)-Methylmalonyl-CoA => (R)-Methylmalonyl-CoA. (R)-Methylmalonyl-CoA <=> (S)-Methylmalonyl-CoA (R02765, EC 5.1.99.1). Catalysed by methylmalonyl-CoA/ethylmalonyl-CoA epimerase: mce (JW646_06240).
3. (R)-Methylmalonyl-CoA <=> Succinyl-CoA (R00833, EC 5.4.99.2). Catalysed by methylmalonyl-CoA mutase, N-terminal domain: JW646_06255; methylmalonyl-CoA mutase, C-terminal domain: JW646_06250.

[Further reactions]
- Acetyl-CoA => Acetoacetyl-CoA. 2 Acetyl-CoA <=> CoA + Acetoacetyl-CoA (R00238, EC 2.3.1.9). Catalysed by acetyl-CoA C-acetyltransferase: JW646_12215.
- (R)-3-Hydroxybutanoyl-CoA => Crotonoyl-CoA. (R)-3-Hydroxybutanoyl-CoA <=> Crotonoyl-CoA + H2O (R03027, EC 4.2.1.55). Catalysed by 3-hydroxybutyryl-CoA dehydratase: JW646_12230.
- (2S)-Ethylmalonyl-CoA <=> (2R)-Ethylmalonyl-CoA (R09979, EC 5.1.99.1). Catalysed by methylmalonyl-CoA/ethylmalonyl-CoA epimerase: mce.
- 2-Phosphoglycolate => Glycolate. 2-Phosphoglycolate + H2O <=> Glycolate + Orthophosphate (R01334, EC 3.1.3.18). Catalysed by phosphoglycolate phosphatase: JW646_11510, JW646_13355.
- Glyoxylate + L-Glutamate => 2-Oxoglutarate + Glycine. Glycine + 2-Oxoglutarate <=> Glyoxylate + L-Glutamate (R00372, EC 2.6.1.-). Catalysed by 2-aminoadipate transaminase: JW646_04510, JW646_09455.
- Glyoxylate => Glycine. L-Alanine + Glyoxylate <=> Pyruvate + Glycine (R00369, EC 2.6.1.-). Catalysed by 2-aminoadipate transaminase: JW646_04510, JW646_09455.
- Glycine => L-Serine. 5,10-Methylenetetrahydrofolate + Glycine + H2O <=> Tetrahydrofolate + L-Serine (R00945, EC 2.1.2.1). Catalysed by glycine hydroxymethyltransferase: JW646_06490, JW646_13865.
- Glycine => Ammonia. Glycine + Tetrahydrofolate + NAD+ <=> 5,10-Methylenetetrahydrofolate + Ammonia + CO2 + NADH + H+ (R01221, EC 1.4.1.27). Catalysed by glycine cleavage system P protein (glycine dehydrogenase) subunit 1: gcvPA (JW646_06140); glycine cleavage system P protein (glycine dehydrogenase) subunit 2: gcvPB (JW646_06135); dihydrolipoyl dehydrogenase: lpdA (JW646_10870); glycine cleavage system H protein: gcvH (JW646_10900).
- Citrate <=> cis-Aconitate. Citrate <=> cis-Aconitate + H2O (R01325, EC 4.2.1.3). Catalysed by aconitate hydratase: JW646_18065.
- cis-Aconitate <=> Isocitrate. Isocitrate <=> cis-Aconitate + H2O (R01900, EC 4.2.1.3). Catalysed by aconitate hydratase: JW646_18065.
- L-Glutamate => L-threo-3-Methylaspartate. L-threo-3-Methylaspartate <=> L-Glutamate (R00262, EC 5.4.99.1). Catalysed by methylaspartate mutase sigma subunit: JW646_17955; methylaspartate mutase epsilon subunit: JW646_17965.
- L-threo-3-Methylaspartate => Mesaconate. L-threo-3-Methylaspartate <=> Mesaconate + Ammonia (R03696, EC 4.3.1.2). Catalysed by methylaspartate ammonia-lyase: JW646_17970.
- Formate <=> CO2. Formate + NAD+ <=> H+ + CO2 + NADH (R00519, EC 1.17.1.9). Catalysed by formate dehydrogenase major subunit: JW646_18215.
- L-Glutamate => L-Glutamine. ATP + L-Glutamate + Ammonia <=> ADP + Orthophosphate + L-Glutamine (R00253, EC 6.3.1.2). Catalysed by glutamine synthetase: JW646_01375, JW646_15290.
- 4-Hydroxy-2-oxoglutarate <=> Pyruvate + Glyoxylate (R00470, EC 4.1.3.42). Catalysed by 2-dehydro-3-deoxyphosphogluconate aldolase / (4S)-4-hydroxy-2-oxoglutarate aldolase: JW646_04550.
